Pathway: Cationic antimicrobial peptide (CAMP) resistance - Bifidobacterium pseudocatenulatum
KEGG pathway bpsc01503
Organism: Bifidobacterium pseudocatenulatum (Prokaryotes > Bacteria > Actinomycetota > Bifidobacterium)
Derived from the reference map by orthology, which does not show that the pathway is active here.
Class: Human Diseases > Drug resistance: antimicrobial

Genes
  BBPC_1172: peptidyl-prolyl cis-trans isomerase [K03767; EC 5.2.1.8]
  BBPC_0706: conserved hypothetical protein [K14205; EC 2.3.2.3]
